Lipopolysaccharide biosynthesis in Paraphotobacterium marinum

Class: Bacterial outer membrane biogenesis. Proteins placed by automatic annotation (unreviewed entries).

Member: 3-deoxy-8-phosphooctulonate synthase (EC 2.5.1.55). Genes: CF386_01010 (A0A220VBG8)
  D-arabinose 5-phosphate + phosphoenolpyruvate + H2O = 3-deoxy-alpha-D-manno-2-octulosonate-8-phosphate + phosphate [RHEA:14053]
Member: Kdo2-lipid IVA acyltransferase (EC 2.3.1.241). Genes: lpxL (CF386_04415, A0A220VDG3)
  an alpha-Kdo-(2->4)-alpha-Kdo-(2->6)-lipid IVA + a fatty acyl-[ACP] = an alpha-Kdo-(2->4)-alpha-Kdo-(2->6)-(acyl)-lipid IVA + holo-[ACP] [RHEA:69396]
Member: acyl-Kdo2-lipid IVA acyltransferase (EC 2.3.1.243). Genes: lpxM (CF386_12305, A0A220VHG6)
  an alpha-Kdo-(2->4)-alpha-Kdo-(2->6)-(acyl)-lipid IVA + a fatty acyl-[ACP] = an alpha-Kdo-(2->4)-alpha-Kdo-(2->6)-lipid A + holo-[ACP] [RHEA:69400]
